Pyruvate fermentation in Ethanoligenens harbinense YUAN-3

Class: Fermentation. Proteins placed by automatic annotation (unreviewed entries).

Sub-pathway: formate from pyruvate
Step 1 of 1: formate C-acetyltransferase (EC 2.3.1.54). Genes: Ethha_1657 (E6U8V7)
  formate + acetyl-CoA = pyruvate + CoA [RHEA:11844]
